Purine nucleoside salvage in Abiotrophia defectiva ATCC 49176

Class: Purine metabolism. Proteins placed by automatic annotation (unreviewed entries).

Member: purine-nucleoside phosphorylase (EC 2.4.2.1). Genes: GCWU000182_000182 (W1Q6L4)
  a purine 2'-deoxy-D-ribonucleoside + phosphate = a purine nucleobase + 2-deoxy-alpha-D-ribose 1-phosphate [RHEA:36431]
